Ether lipid metabolism - Xanthomonas citri subsp. citri 306
KEGG pathway xac00565
Organism: Xanthomonas citri subsp. citri 306 (Prokaryotes > Bacteria > other Gammaproteobacteria > Xanthomonas)
Projected from a reference pathway through KEGG orthologs, so not all of it need apply to this organism.
Class: Metabolism > Lipid metabolism

Reactions
O-1-Alk-1-enyl-2-acyl-sn-glycero-3-phosphoethanolamine => 1-(1-Alkenyl)-sn-glycero-3-phosphoethanolamine. O-1-Alk-1-enyl-2-acyl-sn-glycero-3-phosphoethanolamine + H2O <=> 1-(1-Alkenyl)-sn-glycero-3-phosphoethanolamine + Carboxylate (R07379, EC 3.1.1.4). Catalysed by phospholipase A1/A2: XAC1463.
O-1-Alk-1-enyl-2-acyl-sn-glycero-3-phosphoethanolamine => 1-Alkenyl-2-acylglycerol. O-1-Alk-1-enyl-2-acyl-sn-glycero-3-phosphoethanolamine + H2O <=> 1-Alkenyl-2-acylglycerol + Ethanolamine phosphate (R07381, EC 3.1.4.3). Catalysed by phospholipase C: XAC1024, plcN (XAC3160).
1-Radyl-2-acyl-sn-glycero-3-phosphocholine => 1-Organyl-2-lyso-sn-glycero-3-phosphocholine. 1-Radyl-2-acyl-sn-glycero-3-phosphocholine + H2O <=> 1-Organyl-2-lyso-sn-glycero-3-phosphocholine + Carboxylate (R07387, EC 3.1.1.4). Catalysed by phospholipase A1/A2: XAC1463.
